# Glutathione metabolism - Microcystis ichthyoblabe
KEGG pathway micd00480
Organism: Microcystis ichthyoblabe (Prokaryotes > Bacteria > Cyanobacteriota > Microcystis)
Genes are placed on KEGG's reference pathway by orthology. The organism may not use every step.
Only part of this genome's gene assignments is listed here.
Class: Metabolism > Metabolism of other amino acids

## Reactions
- gamma-L-Glutamyl-L-cysteine => Glutathione. ATP + gamma-L-Glutamyl-L-cysteine + Glycine <=> ADP + Orthophosphate + Glutathione (R00497, EC 6.3.2.3). Catalysed by glutathione synthase: gshB (ACQY1Y_14740).
- NADPH + Glutathione disulfide => NADP+ + Glutathione. 2 Glutathione + NADP+ <=> Glutathione disulfide + NADPH + H+ (R00115, EC 1.8.1.7). Catalysed by glutathione reductase (NADPH): gorA (ACQY1Y_22320).
- NADP+ => NADPH. 6-Phospho-D-gluconate + NADP+ <=> D-Ribulose 5-phosphate + CO2 + NADPH + H+ (R01528, EC 1.1.1.44). Catalysed by 6-phosphogluconate dehydrogenase: gnd (ACQY1Y_00190).
- NADP+ => NADPH. beta-D-Glucose 6-phosphate + NADP+ <=> D-Glucono-1,5-lactone 6-phosphate + NADPH + H+ (R02736, EC 1.1.1.363, 1.1.1.49). Catalysed by glucose-6-phosphate 1-dehydrogenase: zwf (ACQY1Y_01885).
